Aromatic amino acid biosynthesis in Phenylobacterium zucineum HLK1

Genome GCF_000017265.1 (Alphaproteobacteria); 17 of 23 orthologous groups present.

- AroG2, 3-deoxy-D-arabino-heptulosonate 7-phosphate (DAHP) synthase (COG3200; EC 2.5.1.54): PHZ_RS10905 (WP_012522539.1, 461 aa)
- AroB, 3-dehydroquinate synthetase (COG0337; EC 4.2.3.4): PHZ_RS04040 (WP_012521305.1, 370 aa)
- AroQ, 3-dehydroquinate dehydratase (COG0757; EC 4.2.1.10): PHZ_RS10185 (WP_012522402.1, 145 aa)
- AroE, Shikimate 5-dehydrogenase (COG0169; EC 1.1.1.25): PHZ_RS00015 (WP_012520565.1, 287 aa)
- AroK, Shikimate kinase (COG0703; EC 2.7.1.71): PHZ_RS04045 (WP_236611868.1, 182 aa)
- AroA, 5-enolpyruvylshikimate-3-phosphate synthase (COG0128; EC 2.5.1.19): PHZ_RS01025 (WP_012520750.1, 452 aa)
- AroC, Chorismate synthase (COG0082; EC 4.2.3.5): PHZ_RS15180 (WP_012523287.1, 377 aa)
- PheA, Chorismate mutase (COG1605; EC 5.4.99.5): PHZ_RS11225 (WP_012522599.1, 106 aa), PHZ_RS15240 (WP_012523297.1, 268 aa)
- PheA2, Prephenate dehydratase (COG0077; EC 4.2.1.51): PHZ_RS01985 (WP_012520924.1, 286 aa)
- TyrA, Prephenate dehydrogenase (COG0287; EC 1.3.1.12): PHZ_RS15250 (WP_269079161.1, 258 aa)
- TrpE, Anthranilate/para-aminobenzoate synthases component I (COG0147): PHZ_RS09675 (WP_012522310.1, 510 aa), PHZ_RS13270 (WP_012522940.1, 595 aa)
- PabA, Anthranilate/para-aminobenzoate synthase component II (glutamine amidotransferase) (COG0512): PHZ_RS09690 (WP_012522312.1, 196 aa)
- TrpD, Anthranilate phosphoribosyltransferase glycosyltransferase domain (COG0547; EC 2.4.2.18): PHZ_RS09695 (WP_012522313.1, 337 aa)
- TrpF, Phosphoribosylanthranilate isomerase (COG0135; EC 5.3.1.24): PHZ_RS01055 (WP_041372933.1, 214 aa)
- TrpC, Indole-3-glycerol phosphate synthase (COG0134; EC 4.1.1.48): PHZ_RS09700 (WP_012522314.1, 257 aa)
- TrpA, Tryptophan synthase alpha chain (COG0159; EC 4.2.1.20): PHZ_RS01065 (WP_012520758.1, 277 aa)
- TrpB, Tryptophan synthase beta chain (COG0133; EC 4.2.1.20): PHZ_RS01060 (WP_012520757.1, 406 aa)
Not found in this genome: AroGA (COG2876), AroG1 (COG0722), AroD (COG0710), AroK2 (COG1685), AroH (COG4401), TrpB2 (COG1350)
